L-valine degradation in Phreatobacter oligotrophus

Class: Amino-acid degradation. Proteins placed by automatic annotation (unreviewed entries).

Member: 3-hydroxyisobutyrate dehydrogenase (EC 1.1.1.31). Genes: C8P69_101226 (A0A2T4ZHW1)
  3-hydroxy-2-methylpropanoate + NAD(+) = 2-methyl-3-oxopropanoate + NADH + H(+) [RHEA:17681]
